L-arabinose degradation via L-ribulose in Cohnella luojiensis

Class: Carbohydrate degradation. Proteins placed by automatic annotation (unreviewed entries).

Sub-pathway: D-xylulose 5-phosphate from L-arabinose (bacterial route)
Step 1 of 3: L-arabinose isomerase (EC 5.3.1.4). Genes: araA (E2980_06855, A0A4Y8M2W6)
  beta-L-arabinopyranose = L-ribulose [RHEA:14821]
Step 2 of 3: ribulokinase (EC 2.7.1.16). Genes: araB (E2980_05140, A0A4Y8M8F6)
  D-ribulose + ATP = D-ribulose 5-phosphate + ADP + H(+) [RHEA:17601]
  L-ribulose + ATP = L-ribulose 5-phosphate + ADP + H(+) [RHEA:22072]
